# Fructose and mannose metabolism - Actinacidiphila reveromycinica
KEGG pathway arev00051
Organism: Actinacidiphila reveromycinica (Prokaryotes > Bacteria > Actinomycetota > Actinacidiphila)
Genes are placed on KEGG's reference pathway by orthology. The organism may not use every step.
Class: Metabolism > Carbohydrate metabolism

GDP-Man biosynthesis, Fru-6P => GDP-Man (module M01000, complete in this genome):
Step 1: D-Fructose 6-phosphate <=> D-Mannose 6-phosphate. D-Mannose 6-phosphate <=> D-Fructose 6-phosphate (R00772, EC 5.3.1.8). Catalysed by mannose-6-phosphate isomerase: RVR_3551.
Step 2: D-Mannose 6-phosphate <=> D-Mannose 1-phosphate (R01818, EC 5.4.2.8). Catalysed by mannose-1-phosphate guanylyltransferase / phosphomannomutase: RVR_9363.
Step 3: D-Mannose 1-phosphate => GDP-mannose. GTP + D-Mannose 1-phosphate <=> Diphosphate + GDP-mannose (R00885, EC 2.7.7.13). Catalysed by mannose-1-phosphate guanylyltransferase: RVR_3569; mannose-1-phosphate guanylyltransferase / phosphomannomutase: RVR_9363.

GDP-L-Fuc biosynthesis, GDP-Man => GDP-L-Fuc (module M01016, complete in this genome):
Step 1: GDP-mannose => GDP-4-dehydro-6-deoxy-D-mannose. GDP-mannose <=> GDP-4-dehydro-6-deoxy-D-mannose + H2O (R00888, EC 4.2.1.47). Catalysed by GDPmannose 4,6-dehydratase: RVR_2617.
Step 2: GDP-4-dehydro-6-deoxy-D-mannose => GDP-L-fucose. GDP-L-fucose + NADP+ <=> GDP-4-dehydro-6-deoxy-D-mannose + NADPH + H+ (R05692, EC 1.1.1.271). Catalysed by GDP-L-fucose synthase: RVR_2616.

Further reactions:
D-Fructose => D-Fructose 6-phosphate. ATP + D-Fructose <=> ADP + D-Fructose 6-phosphate (R00760, EC 2.7.1.4). Catalysed by fructokinase: RVR_9858.
D-Fructose 6-phosphate => D-Fructose 1,6-bisphosphate. ATP + D-Fructose 6-phosphate <=> ADP + D-Fructose 1,6-bisphosphate (R00756, EC 2.7.1.11). Catalysed by ATP-dependent phosphofructokinase / diphosphate-dependent phosphofructokinase: RVR_159, RVR_7248.
D-Fructose 1,6-bisphosphate => D-Fructose 6-phosphate. D-Fructose 1,6-bisphosphate + H2O <=> D-Fructose 6-phosphate + Orthophosphate (R00762, EC 3.1.3.11). Catalysed by fructose-1,6-bisphosphatase II: RVR_6587.
D-Fructose 6-phosphate <=> D-Fructose 1,6-bisphosphate. Diphosphate + D-Fructose 6-phosphate <=> Orthophosphate + D-Fructose 1,6-bisphosphate (R00764, EC 2.7.1.90). Catalysed by ATP-dependent phosphofructokinase / diphosphate-dependent phosphofructokinase: RVR_159, RVR_7248.
D-Fructose 1,6-bisphosphate <=> D-Glyceraldehyde 3-phosphate. D-Fructose 1,6-bisphosphate <=> Glycerone phosphate + D-Glyceraldehyde 3-phosphate (R01068, EC 4.1.2.13). Catalysed by fructose-bisphosphate aldolase, class II: RVR_3287, RVR_5580.
D-Glyceraldehyde 3-phosphate <=> Glycerone phosphate (R01015, EC 5.3.1.1). Catalysed by triosephosphate isomerase (TIM): RVR_2043.
D-Fructose 1-phosphate <=> Glycerone phosphate + D-Glyceraldehyde (R02568, EC 4.1.2.13). Catalysed by fructose-bisphosphate aldolase, class II: RVR_3287, RVR_5580.
L-Rhamnose <=> L-Rhamnulose (R02437, EC 5.3.1.14). Catalysed by L-rhamnose isomerase / sugar isomerase: RVR_691.
L-Rhamnulose => L-Rhamnulose 1-phosphate. ATP + L-Rhamnulose <=> ADP + L-Rhamnulose 1-phosphate (R03014, EC 2.7.1.5). Catalysed by rhamnulokinase: RVR_696.
alpha-D-Glucose <=> D-Fructose (R00878, EC 5.3.1.5). Catalysed by xylose isomerase: RVR_6482.
D-Sorbitol => alpha-D-Glucose. D-Sorbitol + Oxygen <=> alpha-D-Glucose + Hydrogen peroxide (R11620, EC 1.1.3.41). Catalysed by alditol oxidase: RVR_1015.
L-Fuculose 1-phosphate => (S)-Lactaldehyde + Glycerone phosphate. L-Fuculose 1-phosphate <=> Glycerone phosphate + (S)-Lactaldehyde (R02262, EC 4.1.2.17). Catalysed by L-fuculose-phosphate aldolase: RVR_1915.
D-Allose 6-phosphate <=> D-Allulose 6-phosphate (R09030, EC 5.3.1.6). Catalysed by ribose 5-phosphate isomerase B: RVR_3180.
L-Fucose => L-Fucono-1,5-lactone. L-Fucose + NAD+ <=> L-Fucono-1,5-lactone + NADH + H+ (R08926, EC 1.1.1.122). Catalysed by D-threo-aldose 1-dehydrogenase: RVR_1364.
L-Fucono-1,5-lactone => L-Fuconate. L-Fucono-1,5-lactone + H2O <=> L-Fuconate (R10689, EC 3.1.1.120). Catalysed by L-fucono-1,5-lactonase: RVR_1363.
L-Fuconate => 2-Dehydro-3-deoxy-L-fuconate. L-Fuconate <=> 2-Dehydro-3-deoxy-L-fuconate + H2O (R03688, EC 4.2.1.68). Catalysed by L-fuconate dehydratase: RVR_1367.
alpha-L-Fucopyranose <=> beta-L-Fucopyranose (R10764, EC 5.1.3.29). Catalysed by L-fucose mutarotase: RVR_5213.
D-Mannitol 1-phosphate <=> Mannitol. D-Mannitol 1-phosphate + H2O <=> Mannitol + Orthophosphate (R02167, EC 3.1.3.22). Catalysed by mannitol-1-/sugar-/sorbitol-6-phosphatase: RVR_2786.

Modules complete in this genome:
GDP-L-Fuc biosynthesis, GDP-Man => GDP-L-Fuc (M01016)
GDP-Man biosynthesis, Fru-6P => GDP-Man (M01000)
